# Protein export - Enterococcus innesii
KEGG pathway eie03060
Organism: Enterococcus innesii (Prokaryotes > Bacteria > Bacilli > Enterococcus)
Derived from the reference map by orthology, which does not show that the pathway is active here.
Class: Genetic Information Processing > Folding, sorting and degradation

[Genes]
secY_1 (ENLAB_09000): preprotein translocase subunit SecY [K03076]
secY_2 (ENLAB_21170): preprotein translocase subunit SecY [K03076]
secE (ENLAB_30110): preprotein translocase subunit SecE [K03073]
secG (ENLAB_08850): preprotein translocase subunit SecG [K03075]
ENLAB_20490: hypothetical protein [K03210]
yajC (ENLAB_23100): preprotein translocase subunit YajC [K03210]
yidC_1 (ENLAB_18280): preprotein translocase subunit YidC [K03217]
yidC_2 (ENLAB_28650): preprotein translocase subunit YidC [K03217]
secA_1 (ENLAB_09020): preprotein translocase subunit SecA [K03070; EC 7.4.2.8]
secA_2 (ENLAB_26460): preprotein translocase subunit SecA [K03070; EC 7.4.2.8]
ffh (ENLAB_27000): signal recognition particle protein [K03106; EC 3.6.5.4]
ftsY (ENLAB_21450): cell division protein FtsY [K03110]
lepB_1 (ENLAB_00460): signal peptidase I [K03100; EC 3.4.21.89]
lepB_2 (ENLAB_01920): signal peptidase I [K03100; EC 3.4.21.89]
lepB_3 (ENLAB_29320): signal peptidase I [K03100; EC 3.4.21.89]
lspA (ENLAB_01070): lipoprotein signal peptidase [K03101; EC 3.4.23.36]
ENLAB_30510: hypothetical protein [K13280; EC 3.4.21.89]
